Pathway: Carbon fixation pathways in prokaryotes - Pectobacterium parvum
KEGG pathway ppav00720
Organism: Pectobacterium parvum (Prokaryotes > Bacteria > Enterobacteria > Pectobacterium)
Genes are placed on KEGG's reference pathway by orthology. The organism may not use every step.
Class: Metabolism > Energy metabolism

## Phosphate acetyltransferase-acetate kinase pathway, acetyl-CoA => acetate (module M00579, complete in this genome)
(1) Acetyl-CoA <=> Acetyl phosphate. Acetyl-CoA + Orthophosphate <=> CoA + Acetyl phosphate (R00230, EC 2.3.1.8). Catalysed by phosphate acetyltransferase: pta (LOZ86_07650).
(2) Acetyl phosphate <=> Acetate. ATP + Acetate <=> ADP + Acetyl phosphate (R00315, EC 2.7.2.1). Catalysed by acetate kinase: ackA (LOZ86_07655).

## Reductive citrate cycle (Arnon-Buchanan cycle) (module M00173, partly present)
(1) Acetyl-CoA => Pyruvate. 2 Reduced ferredoxin + Acetyl-CoA + CO2 + 2 H+ <=> 2 Oxidized ferredoxin + Pyruvate + CoA (R01196, EC 1.2.7.1). Catalysed by pyruvate-ferredoxin/flavodoxin oxidoreductase: nifJ (LOZ86_04410). Alternatively: Pyruvate + CoA + Oxidized flavodoxin <=> Acetyl-CoA + CO2 + Reduced flavodoxin (R10866, EC 1.2.8.1). Catalysed by pyruvate-ferredoxin/flavodoxin oxidoreductase: nifJ.
(2) Pyruvate => Phosphoenolpyruvate. ATP + Pyruvate + H2O <=> AMP + Phosphoenolpyruvate + Orthophosphate (R00199, EC 2.7.9.2). Catalysed by pyruvate, water dikinase: ppsA (LOZ86_12340).
(3) Phosphoenolpyruvate => Oxaloacetate. Orthophosphate + Oxaloacetate <=> H2O + Phosphoenolpyruvate + CO2 (R00345, EC 4.1.1.31). Catalysed by phosphoenolpyruvate carboxylase: ppc (LOZ86_01760).
(4) Oxaloacetate => (S)-Malate. (S)-Malate + NAD+ <=> Oxaloacetate + NADH + H+ (R00342, EC 1.1.1.37). Catalysed by malate dehydrogenase: mdh (LOZ86_04150).
(5) (S)-Malate <=> Fumarate. (S)-Malate <=> Fumarate + H2O (R01082, EC 4.2.1.2). Catalysed by fumarate hydratase, class I: LOZ86_05335; fumarate hydratase, class II: fumC (LOZ86_10860).
(6) Fumarate <=> Succinate. Quinone + Succinate <=> Hydroquinone + Fumarate (R02164, EC 1.3.5.1). Catalysed by succinate dehydrogenase flavoprotein subunit: sdhA (LOZ86_06715); succinate dehydrogenase iron-sulfur subunit: LOZ86_06720; succinate dehydrogenase cytochrome b subunit: sdhC (LOZ86_06705); succinate dehydrogenase membrane anchor subunit: sdhD (LOZ86_06710); succinate dehydrogenase flavoprotein subunit: frdA (LOZ86_03585); succinate dehydrogenase iron-sulfur subunit: LOZ86_03580; succinate dehydrogenase subunit C: frdC (LOZ86_03575); succinate dehydrogenase subunit D: frdD (LOZ86_03570).
(7) Succinate => Succinyl-CoA. ATP + Succinate + CoA <=> ADP + Orthophosphate + Succinyl-CoA (R00405, EC 6.2.1.5). Catalysed by succinyl-CoA synthetase alpha subunit: sucD (LOZ86_06740); succinyl-CoA synthetase beta subunit: sucC (LOZ86_06735).
(8) Succinyl-CoA => 2-Oxoglutarate. Reaction R01197. No gene is listed for this step.
(9) 2-Oxoglutarate => Isocitrate. Isocitrate + NADP+ <=> 2-Oxoglutarate + CO2 + NADPH + H+ (R00267, EC 1.1.1.42). Catalysed by isocitrate dehydrogenase: icd (LOZ86_10515).
(10) Isocitrate => cis-Aconitate. Isocitrate <=> cis-Aconitate + H2O (R01900, EC 4.2.1.3). Catalysed by aconitate hydratase: acnA (LOZ86_11950); aconitate hydratase 2 / 2-methylisocitrate dehydratase: acnB (LOZ86_17905).
(11) cis-Aconitate => Citrate. Citrate <=> cis-Aconitate + H2O (R01325, EC 4.2.1.3). Catalysed by aconitate hydratase: acnA; aconitate hydratase 2 / 2-methylisocitrate dehydratase: acnB.
(12) Citrate => (3S)-Citryl-CoA. Reaction R01322. No gene is listed for this step.
(13) (3S)-Citryl-CoA => Oxaloacetate + Acetyl-CoA. Reaction R00354. No gene is listed for this step.

## Further reactions
  Acetyl-CoA => Malonyl-CoA. ATP + Acetyl-CoA + HCO3- <=> ADP + Orthophosphate + Malonyl-CoA (R00742, EC 6.4.1.2). Catalysed by acetyl-CoA carboxylase, biotin carboxylase subunit: accC (LOZ86_20615); acetyl-CoA carboxylase carboxyl transferase subunit alpha: accA (LOZ86_16840); acetyl-CoA carboxylase carboxyl transferase subunit beta: accD (LOZ86_07570); acetyl-CoA carboxylase biotin carboxyl carrier protein: accB (LOZ86_20610).
  CO2 => Formate. CO2 + Hydrogen <=> Formate (R12754, EC 1.17.98.5). Catalysed by formate dehydrogenase (hydrogenase) / hydrogen-dependent carbon dioxide reductase: fdhF (LOZ86_14280).
  10-Formyltetrahydrofolate => 5,10-Methenyltetrahydrofolate. 5,10-Methenyltetrahydrofolate + H2O <=> 10-Formyltetrahydrofolate + H+ (R01655, EC 3.5.4.9). Catalysed by methylenetetrahydrofolate dehydrogenase (NADP+) / methenyltetrahydrofolate cyclohydrolase: folD (LOZ86_14685).
  5,10-Methenyltetrahydrofolate => 5,10-Methylenetetrahydrofolate. 5,10-Methylenetetrahydrofolate + NADP+ <=> 5,10-Methenyltetrahydrofolate + NADPH (R01220, EC 1.5.1.5). Catalysed by methylenetetrahydrofolate dehydrogenase (NADP+) / methenyltetrahydrofolate cyclohydrolase: folD.
  5,10-Methylenetetrahydrofolate => 5-Methyltetrahydrofolate. 5-Methyltetrahydrofolate + NAD+ <=> 5,10-Methylenetetrahydrofolate + NADH + H+ (R07168, EC 1.5.1.54). Catalysed by methylenetetrahydrofolate reductase (NADH): metF (LOZ86_20820).
  Acetate => Acetyl-CoA. ATP + Acetate + CoA <=> AMP + Diphosphate + Acetyl-CoA (R00235, EC 6.2.1.1). Catalysed by acetyl-CoA synthetase: acs (LOZ86_04345).

## Modules complete in this genome
  Phosphate acetyltransferase-acetate kinase pathway, acetyl-CoA => acetate (M00579)
